One subsystem of Photobacterium_phosphoreum_A38_bc82_testmultiplegenomes (TheMEMOLab/SalmonMicrobialGenomeAtlas_SMGA), a genome-scale metabolic model of Photobacterium phosphoreum: 5 reactions and 7 genes.
The model file names no subsystems; reactions are grouped by the subsystem or pathway that their identifiers have in BiGG, VMH, KEGG or MetaCyc, so a group may be only a fragment of its pathway.

- H2O + 1D-myo-Inositol 3-phosphate -> Phosphate + Myo-Inositol in the cytosol. 1D myo Inositol 3 phosphate phosphohydrolase (EC 3.1.3.25), encoded by Photobacterium_phosphoreum_A38_bc82__testmultiplegenomes.RAST.CDS.1730.
- D-Glucose 1-phosphate + DTTP -> Diphosphate + DTDPglucose in the cytosol. dTTP alpha D glucose 1 phosphate thymidylyltransferase (EC 2.7.7.24), encoded by Photobacterium_phosphoreum_A38_bc82__testmultiplegenomes.RAST.CDS.3346.
- DTDPglucose -> H2O + DTDP-4-dehydro-6-deoxy-D-glucose in the cytosol. dTDPglucose 4 6 hydro lyase (EC 4.2.1.46), encoded by Photobacterium_phosphoreum_A38_bc82__testmultiplegenomes.RAST.CDS.3345 or Photobacterium_phosphoreum_A38_bc82__testmultiplegenomes.RAST.CDS.2604 or Photobacterium_phosphoreum_A38_bc82__testmultiplegenomes.RAST.CDS.2605.
- DTDP-4-dehydro-6-deoxy-D-glucose <-> DTDP-4-dehydro-6-deoxy-L-mannose in the cytosol. dTDP 4 dehydro 6 deoxy D glucose 3 5 epimerase (EC 5.1.3.13), encoded by Photobacterium_phosphoreum_A38_bc82__testmultiplegenomes.RAST.CDS.3348.
- NADP+ + DTDP-L-rhamnose <-> H+ + NADPH + DTDP-4-dehydro-6-deoxy-L-mannose in the cytosol. dTDP 6 deoxy L mannose NADP plus 4 oxidoreductase (EC 1.1.1.133), encoded by Photobacterium_phosphoreum_A38_bc82__testmultiplegenomes.RAST.CDS.3347.

Genes: Photobacterium_phosphoreum_A38_bc82__testmultiplegenomes.RAST.CDS.1730, Photobacterium_phosphoreum_A38_bc82__testmultiplegenomes.RAST.CDS.3346, Photobacterium_phosphoreum_A38_bc82__testmultiplegenomes.RAST.CDS.3345, Photobacterium_phosphoreum_A38_bc82__testmultiplegenomes.RAST.CDS.2604, Photobacterium_phosphoreum_A38_bc82__testmultiplegenomes.RAST.CDS.2605, Photobacterium_phosphoreum_A38_bc82__testmultiplegenomes.RAST.CDS.3348, Photobacterium_phosphoreum_A38_bc82__testmultiplegenomes.RAST.CDS.3347

Subsystem: Streptomycin biosynthesis